Pathway: Nitrogen metabolism - Leucobacter denitrificans
KEGG pathway ldn00910
Organism: Leucobacter denitrificans (Prokaryotes > Bacteria > Actinomycetota > Leucobacter)
Projected from a reference pathway through KEGG orthologs, so not all of it need apply to this organism.
Class: Metabolism > Energy metabolism

[Reactions]
- Nitrite => Nitric oxide. Nitric oxide + H2O + Ferricytochrome c <=> Nitrite + Ferrocytochrome c + H+ (R00783, EC 1.7.2.1). Catalysed by nitrite reductase (NO-forming): H9L06_05725.
- Nitrite => Nitric oxide. Nitric oxide + H2O + Oxidized azurin <=> Nitrite + Reduced azurin + H+ (R00785, EC 1.7.2.1). Catalysed by nitrite reductase (NO-forming): H9L06_05725.
- Nitrate <=> Nitrite. Nitrite + Acceptor + H2O <=> Nitrate + Reduced acceptor (R00798, EC 1.7.99.-). Catalysed by nitrate reductase / nitrite oxidoreductase, beta subunit: narH (H9L06_10220); nitrate reductase gamma subunit: narI (H9L06_10230).
- Nitrate => Nitrite. Nitrate + Hydroquinone <=> Nitrite + Quinone + H2O (R09497, EC 1.7.5.1). Catalysed by nitrate reductase / nitrite oxidoreductase, beta subunit: narH; nitrate reductase gamma subunit: narI.
- Ammonia => L-Glutamine. ATP + L-Glutamate + Ammonia <=> ADP + Orthophosphate + L-Glutamine (R00253, EC 6.3.1.2). Catalysed by glutamine synthetase: H9L06_01925, glnA (H9L06_01935), H9L06_06890.
- L-Glutamate <=> Ammonia. L-Glutamate + NAD+ + H2O <=> 2-Oxoglutarate + Ammonia + NADH + H+ (R00243, EC 1.4.1.2). Catalysed by glutamate dehydrogenase: H9L06_06165.
- L-Glutamate <=> Ammonia. L-Glutamate + NADP+ + H2O <=> 2-Oxoglutarate + Ammonia + NADPH + H+ (R00248, EC 1.4.1.13, 1.4.1.4). Catalysed by glutamate dehydrogenase (NADP+): gdhA (H9L06_09790); glutamate synthase (NADPH) large chain: gltB (H9L06_02530); glutamate synthase (NADPH) small chain: H9L06_02525.
- L-Glutamine => L-Glutamate. 2 L-Glutamate + NADP+ <=> L-Glutamine + 2-Oxoglutarate + NADPH + H+ (R00114, EC 1.4.1.13). Catalysed by glutamate synthase (NADPH) large chain: gltB; glutamate synthase (NADPH) small chain: H9L06_02525.
- CO2 => HCO3-. HCO3- + H+ <=> CO2 + H2O (R10092, EC 4.2.1.1). Catalysed by carbonic anhydrase: H9L06_04655.
- 2-Nitropropane => Nitrite. Ethylnitronate + Oxygen + Reduced FMN <=> Acetaldehyde + Nitrite + FMN + H2O (R00025, EC 1.13.12.16). Catalysed by nitronate monooxygenase: H9L06_11005.

[Other genes on the map]
- H9L06_10210: NarK/NasA family nitrate transporter [K02575]
